1D-myo-inositol hexakisphosphate biosynthesis III (Spirodela polyrrhiza)

Organism: Catharanthus roseus
Source: CroseusCyc enzyme list, placed on PMN pathways by enzyme name (computationally predicted pathway/genome database)

Reactions in order:
1. D-glucopyranose 6-phosphate => 1D-myo-inositol 3-monophosphate (EC 5.5.1.4; MYO-INOSITOL-1-PHOSPHATE-SYNTHASE-RXN)
   enzyme: inositol-3-phosphate synthase, encoded by CRO_116113
2. myo-inositol + ATP => H+ + 1D-myo-inositol 3-monophosphate + ADP (EC 2.7.1.64; MYO-INOSITOL-1-KINASE-RXN)
   enzyme: myo-inositol 3-kinase, encoded by CRO_113553
3. 1D-myo-inositol 3-monophosphate + ATP => H+ + D-myo-inositol (3,4)-bisphosphate + ADP (RXN-7202)
   no enzyme is linked to this step in the database
   follows step 1
4. D-myo-inositol (3,4)-bisphosphate + ATP => H+ + D-myo-inositol (3,4,6)-trisphosphate + ADP (RXN-7203)
   no enzyme is linked to this step in the database
5. D-myo-inositol (3,4,6)-trisphosphate + ATP => H+ + D-myo-inositol (3,4,5,6)-tetrakisphosphate + ADP (RXN-7204)
   no enzyme is linked to this step in the database
6. D-myo-inositol (3,4,5,6)-tetrakisphosphate + ATP => H+ + D-myo-inositol 1,3,4,5,6-pentakisphosphate + ADP (EC 2.7.1.134; 2.7.1.134-RXN)
   enzyme: inositol-tetrakisphosphate 1-kinase, encoded by CRO_112199, CRO_129922
7. ATP + D-myo-inositol 1,3,4,5,6-pentakisphosphate => ADP + phytate + H+ (EC 2.7.1.158; RXN-7163)
   enzyme: inositol-1,3,4,5,6-pentakisphosphate 2-kinase, encoded by CRO_124988, CRO_127822

Genes (6): CRO_116113, CRO_113553, CRO_112199, CRO_129922, CRO_124988, CRO_127822

Identifier: PWY-4661
Synonyms: lipid-independent phytic acid biosynthesis; lipid-independent InsP6 biosynthesis; lipid-independent phytate biosynthesis; hexakisphosphate biosynthesis (lipid-independent); phytate biosynthesis
Pathway class: Phytate Biosynthesis
Linked pathways: myo-inositol -> myo-inositol biosynthesis
Evidence in the reference record: computational

Summary (from the reference record of this pathway):
General Information: Phytate (phytic acid) is the most abundant myo-inositol phosphate (hexakisphosphate) in plant cells. Phytate serves as a storage form of myo-inositol, phosphate and mineral nutrients for utilization during seed germination and seedling growth. It is deposited within single-membrane storage organelles referred to as protein bodies and is usually present as mixed complexes with minerals (K+, Mg2+, Ca2+, Fe2+, Zn2+) known as phytin [PMID 11590064, 8744268]. Up to 80% of the total seed phosphorus is stored in phytin [PMID 15700415]. Although phytate is found in large quantities in seeds, it is also present in other plant tissues and organs such as pollen, roots, tuber and turions (for review see [PMID 14568069]). The potential of phytate to form very stable complexes with mineral and proteins confers upon this molecule its notorious antinutritional properties. Humans and monogastric animals lack the hydrolytic phytases in their digestive tract. Therefore, the high concentrations of phytate in food grains and its ability to chelate mineral cations compromise mineral absorption. Undigested phytate in animal waste also contributes to eutrophication and environmental phosphorus pollution [PMID 11590064, 11906835]. Currently, little is known of the biosynthesis of phytate. There appears to be several routes of synthesis: a lipid-dependent route which uses Ins(1,4,5)P3 produced from phosphatidylinositol 4,5-biphosphate hydrolysis by phospholipase C, and a lipid-independent route relying on the phosphorylation of myo-inositol or Ins(3)P. This Pathway in Plants: To date the biosynthesis of phytate following this pathway has only been fully reported in the aquatic monocotyledonous plant Spirodela polyrhiza [PMID 8660287] and differs from that reported in the slime mould Dictyostelium discoideum (which goes via Ins(3,4,5)P3 instead of Ins(3,4,6)P3 in this pathway). The sequence of conversions from Ins(3)P1 to phytate has been evidenced by feeding radiolabeled inositol phosphates to Spirodela polyrhiza. No enzymes are available for this organism. Several enzymes have been characterized in maize where this pathway is likely to occur [PMID 15237968, 12586875, 15918884]. Ins(3)P1 can be obtained from two different routes: the conversion of glucose-6-phosphate or myo-inositol. The first reaction is performed by an Ins(3)P1 synthase (MIPS) [PMID 15237968]. The second reaction is catalyzed by a myo-inositol kinase [PMID 15918884]. The enzymes allowing the conversion of Ins(3)P1 to phytate in this pathway have not been characterized in great detail as yet. However a myo-inositol polyphosphate kinase has been detected in maize which phosphorylates Ins(3,4,5,6)P4. Unfortunately, the exact nature of the kinase activity of this enzyme is not yet know as the reaction product have not been characterized [PMID 12586875].
